Organism: Asparagus officinalis

Inferred computationally, by protein orthology, from the curated rice pathway; names of forms and residue numbers follow that pathway's proteins.

Steps (the source gives no order; links and order are inferred where one step's product is used by another):

1. Sedoheptulose-bisphosphatase
Inputs: H2O + D-sedoheptulose-1,7-bisphosphate
Outputs: Pi + D-sedoheptulose-7-phosphate
Location: plastid stroma
Catalyst: Homologues of Fructose-1,6-bisphosphatase (LOC_Os04g16680), sedoheptulose-bisphosphatase activity (EC 3.1.3.37)
Where:
  D-sedoheptulose-1,7-bisphosphate = sedoheptulose 1,7-bisphosphate(4-)
  D-sedoheptulose-7-phosphate = sedoheptulose 7-phosphate(2-)
  Homologues of Fructose-1,6-bisphosphatase (LOC_Os04g16680) = any of LOC109827831, LOC109848061
Leads to: step 2

2. Transketolase
Inputs: D-glyceraldehyde-3-phosphate + D-sedoheptulose-7-phosphate
Outputs: D-ribose-5-phosphate + D-xylulose-5-phosphate
Location: plastid stroma
Catalyst: Homologues of transketolase (LOC_OS04G19740.1), transketolase activity (EC 2.2.1.1)
Where:
  D-glyceraldehyde-3-phosphate = glyceraldehyde 3-phosphate
  D-ribose-5-phosphate = aldehydo-D-ribose 5-phosphate
  Homologues of transketolase (LOC_OS04G19740.1) = any of A4U43_C10F1230, LOC109837094
Leads to: step 12, step 3

3. Ribose 5-phosphate epimerase
Inputs: D-ribose-5-phosphate
Outputs: D-ribulose-5-phosphate
Location: plastid stroma
Catalyst: Ribose-5-phosphate isomerase, ribose-5-phosphate isomerase activity (EC 5.3.1.6)
Where:
  Ribose-5-phosphate isomerase = any of LOC109833071, LOC109833008
Leads to: step 4

4. Phosphoribulokinase
Inputs: D-ribulose-5-phosphate + ATP
Outputs: D-ribulose-1,5-bisphosphate + ADP
Location: plastid stroma
Catalyst: LOC109836982, phosphoribulokinase activity (EC 2.7.1.19)
Where:
  D-ribulose-1,5-bisphosphate = D-ribose 1,5-bisphosphate
Leads to: step 5

5. Ribulose-bisphosphate carboxylase
Inputs: D-ribulose-1,5-bisphosphate + CO2 + H2O
Outputs: 3PG + H+
Location: plastid stroma
Catalyst: Homologues of ribulose bisphosphate carboxylase small chain (LOC_OS12G17600.1), ribulose-bisphosphate carboxylase activity (EC 4.1.1.39)
Where:
  3PG = 3-phosphonato-D-glycerate(3-)
  Homologues of ribulose bisphosphate carboxylase small chain (LOC_OS12G17600.1) = any of LOC109829157, LOC109829156
Leads to: step 6

6. 1,3-bisphospho-D-glycerate + ADP <=> 3-phosphoglycerate + ATP
Inputs: 3PG + ATP
Outputs: ADP + 1,3-Bisphospho-D-glycerate
Location: plastid stroma
Catalyst: phosphoglycerate kinase, phosphoglycerate kinase activity (EC 2.7.2.3)
Where:
  1,3-Bisphospho-D-glycerate = 3-phosphonato-D-glyceroyl phosphate(4-)
  phosphoglycerate kinase = any of LOC109833408, Homologues of phosphoglycerate kinase (LOC_OS02G07260.1)
  Homologues of phosphoglycerate kinase (LOC_OS02G07260.1) = any of A4U43_C07F38440, LOC109833406
Follows, from another pathway: D-glyceraldehyde 3-phosphate + NAD+ + orthophosphate <=> 1,3-bisphospho-D-glycerate + NADH + H+ [cytosol]
Leads to: step 7

7. Glyceraldehyde-3-phosphate dehydrogenase (NAD(P)) (phosphorylating)
Inputs: 1,3-Bisphospho-D-glycerate + NAD(P)H
Outputs: D-glyceraldehyde-3-phosphate + NAD(P)+ + Pi
Location: plastid stroma
Catalyst: A4U43_C09F15760, glyceraldehyde-3-phosphate dehydrogenase (phosphorylating, [NAD(P)+] ) activity (EC 1.2.1.59)
Where:
  NAD(P)H = any of NADH, NADPH
  NAD(P)+ = any of NAD+, NADP+
Follows, from another pathway: 1,3-bisphospho-D-glycerate + ADP <=> 3-phosphoglycerate + ATP [cytosol]
Leads to: step 2, step 8, step 9, step 11

8. D-glyceraldehyde 3-phosphate <=> dihydroxyacetone phosphate
Inputs: D-glyceraldehyde-3-phosphate
Outputs: DHAP
Location: plastid stroma
Catalyst: Homologues of Triosephosphate isomerase (LOC_Os01g62420), triose-phosphate isomerase activity (EC 5.3.1.1)
Where:
  DHAP = glycerone phosphate(2-)
  Homologues of Triosephosphate isomerase (LOC_Os01g62420) = any of A4U43_C05F3400, LOC109848221
Follows, from another pathway: Fructose 1,6-bisphosphate <=> dihydroxyacetone phosphate + glyceraldehyde 3-phosphate [cytosol]
Leads to: step 9

9. Fructose 1,6-bisphosphate <=> dihydroxyacetone phosphate + glyceraldehyde 3-phosphate
Inputs: DHAP + D-glyceraldehyde-3-phosphate
Outputs: D-Fructose 1,6-bisphosphate
Location: plastid stroma
Catalyst: fructose-bisphospate aldolase, fructose-bisphosphate aldolase activity (EC 4.1.2.13)
Where:
  D-Fructose 1,6-bisphosphate = beta-D-fructofuranose 1,6-bisphosphate(4-)
  fructose-bisphospate aldolase = any of LOC109844154, Homologues of Fructose-bisphosphate aldolase (LOC_Os01g02880 ), Homologues of fructose-bisphospate aldolase (LOC_OS01G67860.1)
  Homologues of Fructose-bisphosphate aldolase (LOC_Os01g02880 ) = any of LOC109829034, LOC109844929
  Homologues of fructose-bisphospate aldolase (LOC_OS01G67860.1) = any of LOC109836704, A4U43_C10F17530
Follows, from another pathway: D-glyceraldehyde 3-phosphate + NAD+ + orthophosphate <=> 1,3-bisphospho-D-glycerate + NADH + H+ [cytosol]
Leads to: step 10

10. Fructose-bisphosphatase
Inputs: D-Fructose 1,6-bisphosphate + H2O
Outputs: Fru(6)P + Pi
Location: plastid stroma
Catalyst: fructose-1,6-bisphosphatase, fructose 1,6-bisphosphate 1-phosphatase activity (EC 3.1.3.11)
Where:
  Fru(6)P = D-fructofuranose 6-phosphate(2-)
  fructose-1,6-bisphosphatase = any of A4U43_C07F550, LOC109844384
Follows, from another pathway: Fructose 1,6-bisphosphate <=> dihydroxyacetone phosphate + glyceraldehyde 3-phosphate [cytosol]
Leads to: step 11

11. Transketolase
Inputs: Fru(6)P + D-glyceraldehyde-3-phosphate
Outputs: D-xylulose-5-phosphate + D-erythrose-4-phosphate
Location: plastid stroma
Catalyst: Homologues of transketolase (LOC_OS04G19740.1), transketolase activity (EC 2.2.1.1)
Leads to: step 12

12. ribulose phosphate 3-epimerase
Inputs: D-xylulose-5-phosphate
Outputs: D-ribulose-5-phosphate
Location: plastid stroma
Catalyst: ribulose-phosphate 3-epimerase, D-ribulose-phosphate 3-epimerase activity (EC 5.1.3.1)
Where:
  ribulose-phosphate 3-epimerase = any of A4U43_C04F13470, Homologues of ribulose-phosphate 3-epimerase (LOC_OS03G07300.1)
  Homologues of ribulose-phosphate 3-epimerase (LOC_OS03G07300.1) = any of LOC109833913, LOC109848060
Leads to: step 4

Members (25): A4U43_C04F13470, A4U43_C05F3400, A4U43_C07F38440, A4U43_C07F550, A4U43_C09F15760, A4U43_C10F1230, A4U43_C10F17530, LOC109827831, LOC109829034, LOC109829156, LOC109829157, LOC109833008, LOC109833071, LOC109833406, LOC109833408, LOC109833913, LOC109836704, LOC109836982, LOC109837094, LOC109844154, LOC109844384, LOC109844929, LOC109848060, LOC109848061, LOC109848221

These steps make up the pathway: Calvin cycle
Plant Reactome R-AOF-1119519; GO: reductive pentose-phosphate cycle (GO:0019253)

Parent pathway: Carbohydrate metabolism